AMP biosynthesis via de novo pathway in Spirosoma rhododendri

Class: Purine metabolism. Proteins placed by automatic annotation (unreviewed entries).

Sub-pathway: AMP from IMP
Step 1 of 2: adenylosuccinate synthase (EC 6.3.4.4). Genes: purA (HH216_19825, A0A7L5DSI1)
  IMP + L-aspartate + GTP = N(6)-(1,2-dicarboxyethyl)-AMP + GDP + phosphate + 2 H(+) [RHEA:15753]
Step 2 of 2: adenylosuccinate lyase (EC 4.3.2.2). Genes: purB (HH216_07505, A0A7L5DQG7)
  N(6)-(1,2-dicarboxyethyl)-AMP = fumarate + AMP [RHEA:16853]
  (2S)-2-[5-amino-1-(5-phospho-beta-D-ribosyl)imidazole-4-carboxamido]succinate = 5-amino-1-(5-phospho-beta-D-ribosyl)imidazole-4-carboxamide + fumarate [RHEA:23920]
